# Protein homeostasis > ubiquitin-proteasome system > ubiquitin-fold protein conjugation > ubiquitin conjugation (ubiquitylation) > ubiquitin-ligase E3 activities > RING-domain E3 ligase activities > RING-v-class E3 ligase

Organism: Physcomitrium patens
Source: MapMan bin assignment (MapMan store resource 542)

Genes assigned to this bin (3):
- pp3c18_12020v3.1
- pp3c21_17420v3.1
- pp3c9_8350v3.1

Identifier: 19.2.2.1.4.3.4
Parent bin: Protein homeostasis > ubiquitin-proteasome system > ubiquitin-fold protein conjugation > ubiquitin conjugation (ubiquitylation) > ubiquitin-ligase E3 activities > RING-domain E3 ligase activities
